gentisate degradation II in Paragemmobacter aquarius
Subsystem of Gemmobacter-aquarius (paromita98/RECONSTRUCTION-OF-GENOME-SCALE-METABOLIC-MODEL), a genome-scale metabolic model of Paragemmobacter aquarius. It holds 3 reactions and 1 gene.

- NAD + D-Malate => CO2 + Pyruvate + NADH in the cytosol. (R)-Malate:NAD+ oxidoreductase (decarboxylating) (EC 1.1.1.83), no gene assigned.
- D-Malate <=> H2O + Maleate in the cytosol. (R)-Malate hydro-lyase (EC 4.2.1.31), encoded by NZ_CP028918_1_290449_291051.
- O2 + Gentisate => H+ + Maleylpyruvate in the cytosol. Gentisate:oxygen 1,2-oxidoreductase (decyclizing) (EC 1.13.11.4), no gene assigned.